# Cell cycle organisation > cytokinesis > phragmoplast disassembly > NACK-PQR signalling pathway > MAP-kinase (NRK/MPK)

Organism: Anthoceros agrestis
Source: MapMan bin assignment (PLAZA 5.0)

Genes assigned to this bin (2):
- AagrBONN_evm.TU.Sc2ySwM_228.3528
- AagrBONN_evm.TU.Sc2ySwM_344.1911

Identifier: 13.4.4.1.4
Parent bin: Cell cycle organisation > cytokinesis > phragmoplast disassembly > NACK-PQR signalling pathway
